Virion - Human immunodeficiency virus - Piliocolobus tephrosceles (Ugandan red Colobus)
KEGG pathway pteh03260
Organism: Piliocolobus tephrosceles (Ugandan red Colobus) (Eukaryotes > Animals > Mammals > Primates)
Derived from the reference map by orthology, which does not show that the pathway is active here.
Class: Genetic Information Processing > Information processing in viruses

[Genes]
- CCR5 (111555364): C-C chemokine receptor type 5 [K04180]
- CXCR4 (111527474): C-X-C chemokine receptor type 4 [K04189]
- CD4 (111555927): T-cell surface glycoprotein CD4 [K06454]
- 111522618: LOW QUALITY PROTEIN: CD209 antigen [K06563]
- 113219586: CD209 antigen-like protein 2 [K06563]
- 113223271: CD209 antigen-like protein 2 [K06563]
- 113223273: CD209 antigen-like protein 2 [K06563]
- 113223276: CD209 antigen-like protein 2 [K06563]
